N(7)-methylguanine-tRNA biosynthesis in Lichenicoccus roseus

Class: tRNA modification. Proteins placed by automatic annotation (unreviewed entries).

Member: tRNA (guanine(46)-N(7))-methyltransferase (EC 2.1.1.33). Genes: trmB (FE263_16705, A0A5R9J3T5)
  guanosine(46) in tRNA + S-adenosyl-L-methionine = N(7)-methylguanosine(46) in tRNA + S-adenosyl-L-homocysteine [RHEA:42708]
